Organism: Grosmannia clavigera kw1407. Proteins placed by automatic annotation (unreviewed entries).

Member. Genes: CMQ_1218 (F0XCL2)
  ATP + H2O = ADP + phosphate + H(+) [RHEA:13065]
Other members. Genes: MEF1 (CMQ_3540, F0XAG9)

Pathway: polypeptide chain elongation (protein biosynthesis) in Grosmannia clavigera kw1407.
